Peptidoglycan biosynthesis in Histidinibacterium lentulum

Class: Cell wall biogenesis. Proteins placed by automatic annotation (unreviewed entries).

Member: D-alanine--D-alanine ligase (EC 6.3.2.4). Genes: ddl (EAT49_13605, A0A3N2QYK1)
  2 D-alanine + ATP = D-alanyl-D-alanine + ADP + phosphate + H(+) [RHEA:11224]
Member: UDP-N-acetylmuramate dehydrogenase (EC 1.3.1.98). Genes: murB (EAT49_13610, A0A3N2QYR7)
  UDP-N-acetyl-alpha-D-muramate + NADP(+) = UDP-N-acetyl-3-O-(1-carboxyvinyl)-alpha-D-glucosamine + NADPH + H(+) [RHEA:12248]
Member: glutamate racemase (EC 5.1.1.3). Genes: murI (EAT49_01600, A0A3N2R9G4)
  L-glutamate = D-glutamate [RHEA:12813]
Member: UDP-N-acetylmuramoyl-L-alanine--D-glutamate ligase (EC 6.3.2.9). Genes: murD (EAT49_16485, A0A3N2QTI3)
  UDP-N-acetyl-alpha-D-muramoyl-L-alanine + D-glutamate + ATP = UDP-N-acetyl-alpha-D-muramoyl-L-alanyl-D-glutamate + ADP + phosphate + H(+) [RHEA:16429]
Member: UDP-N-acetylglucosamine 1-carboxyvinyltransferase (EC 2.5.1.7). Genes: murA (EAT49_14910, A0A3N2QWD2)
  phosphoenolpyruvate + UDP-N-acetyl-alpha-D-glucosamine = UDP-N-acetyl-3-O-(1-carboxyvinyl)-alpha-D-glucosamine + phosphate [RHEA:18681]
Member: UDP-N-acetylmuramate--L-alanine ligase (EC 6.3.2.8). Genes: murC (EAT49_13635, A0A3N2QYV0)
  UDP-N-acetyl-alpha-D-muramate + L-alanine + ATP = UDP-N-acetyl-alpha-D-muramoyl-L-alanine + ADP + phosphate + H(+) [RHEA:23372]
Member: UDP-N-acetylmuramoyl-L-alanyl-D-glutamate--2,6-diaminopimelate ligase (EC 6.3.2.13). Genes: murE (EAT49_16500, A0A3N2QTS2)
  UDP-N-acetyl-alpha-D-muramoyl-L-alanyl-D-glutamate + meso-2,6-diaminopimelate + ATP = UDP-N-acetyl-alpha-D-muramoyl-L-alanyl-gamma-D-glutamyl-meso-2,6-diaminopimelate + ADP + phosphate + H(+) [RHEA:23676]
Member: peptidoglycan glycosyltransferase (EC 2.4.99.28). Genes: EAT49_10820 (A0A3N2R0M1), pbpC (EAT49_11940, A0A3N2R169), rodA (EAT49_08720, A0A3N2R4T1), mtgA (EAT49_06865, A0A3N2R6K5), EAT49_00650 (A0A3N2RAG8)
  [GlcNAc-(1->4)-Mur2Ac(oyl-L-Ala-gamma-D-Glu-L-Lys-D-Ala-D-Ala)](n)-di-trans,octa-cis-undecaprenyl diphosphate + beta-D-GlcNAc-(1->4)-Mur2Ac(oyl-L-Ala-gamma-D-Glu-L-Lys-D-Ala-D-Ala)-di-trans,octa-cis-undecaprenyl diphosphate = [GlcNAc-(1->4)-Mur2Ac(oyl-L-Ala-gamma-D-Glu-L-Lys-D-Ala-D-Ala)](n+1)-di-trans,octa-cis-undecaprenyl diphosphate + di-trans,octa-cis-undecaprenyl diphosphate + H(+) [RHEA:23708]
Member: UDP-N-acetylmuramoyl-tripeptide--D-alanyl-D-alanine ligase (EC 6.3.2.10). Genes: murF (EAT49_16495, A0A3N2QTK8)
  D-alanyl-D-alanine + UDP-N-acetyl-alpha-D-muramoyl-L-alanyl-gamma-D-glutamyl-meso-2,6-diaminopimelate + ATP = UDP-N-acetyl-alpha-D-muramoyl-L-alanyl-gamma-D-glutamyl-meso-2,6-diaminopimeloyl-D-alanyl-D-alanine + ADP + phosphate + H(+) [RHEA:28374]
Member: phospho-N-acetylmuramoyl-pentapeptide-transferase (EC 2.7.8.13). Genes: mraY (EAT49_16490, A0A3N2QTI5)
  UDP-N-acetyl-alpha-D-muramoyl-L-alanyl-gamma-D-glutamyl-meso-2,6-diaminopimeloyl-D-alanyl-D-alanine + di-trans,octa-cis-undecaprenyl phosphate = di-trans,octa-cis-undecaprenyl diphospho-N-acetyl-alpha-D-muramoyl-L-alanyl-D-glutamyl-meso-2,6-diaminopimeloyl-D-alanyl-D-alanine + UMP [RHEA:28386]
Member: undecaprenyldiphospho-muramoylpentapeptide beta-N-acetylglucosaminyltransferase (EC 2.4.1.227). Genes: murG (EAT49_13640, A0A3N2QYU2)
  di-trans,octa-cis-undecaprenyl diphospho-N-acetyl-alpha-D-muramoyl-L-alanyl-D-glutamyl-meso-2,6-diaminopimeloyl-D-alanyl-D-alanine + UDP-N-acetyl-alpha-D-glucosamine = di-trans,octa-cis-undecaprenyl diphospho-[N-acetyl-alpha-D-glucosaminyl-(1->4)]-N-acetyl-alpha-D-muramoyl-L-alanyl-D-glutamyl-meso-2,6-diaminopimeloyl-D-alanyl-D-alanine + UDP + H(+) [RHEA:31227]
Other members. Genes: EAT49_16635 (A0A3N2QTM7), murJ (EAT49_11375, A0A3N2R1A5), EAT49_06040 (A0A3N2R5U9), EAT49_06050 (A0A3N2R607), EAT49_06045 (A0A3N2R635), EAT49_07310 (A0A3N2R6H0), EAT49_07300 (A0A3N2R6I7), EAT49_06560 (A0A3N2R6I9), EAT49_01440 (A0A3N2R9D3), EAT49_01670 (A0A3N2R9N6), EAT49_02525 (A0A3N2R9Z7)
